Folate biosynthesis - Mycolicibacterium smegmatis MC2 155
KEGG pathway msb00790
Organism: Mycolicibacterium smegmatis MC2 155 (Prokaryotes > Bacteria > Actinomycetota > Mycolicibacterium)
The steps and any description are KEGG's general ones. This genome's genes are matched to them by orthology.
Class: Metabolism > Metabolism of cofactors and vitamins

## Tetrahydrofolate biosynthesis, GTP => THF (module M00126, complete in this genome)
1. GTP => Formamidopyrimidine nucleoside triphosphate. GTP + H2O <=> Formamidopyrimidine nucleoside triphosphate (R00428, EC 3.5.4.16). Catalysed by GTP cyclohydrolase IA: LJ00_30185.
2. Formamidopyrimidine nucleoside triphosphate => 2,5-Diaminopyrimidine nucleoside triphosphate. Formamidopyrimidine nucleoside triphosphate + H2O <=> 2,5-Diaminopyrimidine nucleoside triphosphate + Formate (R05046, EC 3.5.4.16). Catalysed by GTP cyclohydrolase IA: LJ00_30185.
3. 2,5-Diaminopyrimidine nucleoside triphosphate <=> 2,5-Diamino-6-(5'-triphosphoryl-3',4'-trihydroxy-2'-oxopentyl)-amino-4-oxopyrimidine (R05048, EC 3.5.4.16). Catalysed by GTP cyclohydrolase IA: LJ00_30185.
4. 2,5-Diamino-6-(5'-triphosphoryl-3',4'-trihydroxy-2'-oxopentyl)-amino-4-oxopyrimidine => 7,8-Dihydroneopterin 3'-triphosphate. 7,8-Dihydroneopterin 3'-triphosphate + H2O <=> 2,5-Diamino-6-(5'-triphosphoryl-3',4'-trihydroxy-2'-oxopentyl)-amino-4-oxopyrimidine (R04639, EC 3.5.4.16). Catalysed by GTP cyclohydrolase IA: LJ00_30185.
5. 7,8-Dihydroneopterin 3'-triphosphate => Dihydroneopterin phosphate. Reaction R04638. No gene is listed for this step.
6. Dihydroneopterin phosphate => 7,8-Dihydroneopterin. Reaction R04621. No gene is listed for this step.
- Alternative to steps 5-6: 7,8-Dihydroneopterin 3'-triphosphate => 7,8-Dihydroneopterin. 7,8-Dihydroneopterin 3'-triphosphate + 3 H2O <=> 7,8-Dihydroneopterin + 3 Orthophosphate (R04620, EC 3.1.3.1). Catalysed by alkaline phosphatase: LJ00_05015, LJ00_11400; alkaline phosphatase D: LJ00_27225.
7. 7,8-Dihydroneopterin => 6-(Hydroxymethyl)-7,8-dihydropterin. 7,8-Dihydroneopterin <=> Glycolaldehyde + 6-(Hydroxymethyl)-7,8-dihydropterin (R03504, EC 4.1.2.25). Catalysed by 7,8-dihydroneopterin aldolase/epimerase/oxygenase: LJ00_30175.
8. 6-(Hydroxymethyl)-7,8-dihydropterin => 6-Hydroxymethyl-7,8-dihydropterin diphosphate. ATP + 6-(Hydroxymethyl)-7,8-dihydropterin <=> AMP + 6-Hydroxymethyl-7,8-dihydropterin diphosphate (R03503, EC 2.7.6.3). Catalysed by 2-amino-4-hydroxy-6-hydroxymethyldihydropteridine diphosphokinase: LJ00_30170.
9. From the product of step 7: 6-(Hydroxymethyl)-7,8-dihydropterin => Dihydropteroate. 6-(Hydroxymethyl)-7,8-dihydropterin + 4-Aminobenzoate <=> Dihydropteroate + H2O (R03066, EC 2.5.1.15). Catalysed by dihydropteroate synthase: LJ00_30180.
10. From the product of step 8: 6-Hydroxymethyl-7,8-dihydropterin diphosphate => Dihydropteroate. 6-Hydroxymethyl-7,8-dihydropterin diphosphate + 4-Aminobenzoate <=> Diphosphate + Dihydropteroate (R03067, EC 2.5.1.15). Catalysed by dihydropteroate synthase: LJ00_30180.
11. Dihydropteroate => Dihydrofolate. ATP + Dihydropteroate + L-Glutamate <=> ADP + Orthophosphate + Dihydrofolate (R02237, EC 6.3.2.12, 6.3.2.17). Catalysed by dihydrofolate synthase / folylpolyglutamate synthase: LJ00_22895.
12. Dihydrofolate <=> Tetrahydrofolate. Tetrahydrofolate + NAD+ <=> Dihydrofolate + NADH + H+ (R00936, EC 1.5.1.3). Catalysed by dihydrofolate reductase: LJ00_13295. Alternatively: Tetrahydrofolate + NADP+ <=> Dihydrofolate + NADPH + H+ (R00939, EC 1.5.1.3). Catalysed by dihydrofolate reductase: LJ00_13295.

## Molybdenum cofactor biosynthesis, GTP => molybdenum cofactor (module M00880, partly present)
1. GTP => (8S)-3',8-Cyclo-7,8-dihydroguanosine 5'-triphosphate. GTP + S-Adenosyl-L-methionine + Reduced acceptor <=> (8S)-3',8-Cyclo-7,8-dihydroguanosine 5'-triphosphate + 5'-Deoxyadenosine + L-Methionine + Acceptor (R09394, EC 4.1.99.22). Catalysed by GTP 3',8-cyclase: LJ00_28170.
2. (8S)-3',8-Cyclo-7,8-dihydroguanosine 5'-triphosphate => Precursor Z. (8S)-3',8-Cyclo-7,8-dihydroguanosine 5'-triphosphate + H2O <=> Precursor Z + Diphosphate (R11372, EC 4.6.1.17). Catalysed by cyclic pyranopterin monophosphate synthase: LJ00_28195.
3. Precursor Z => Molybdopterin. Precursor Z + 2 Thiocarboxy-[sulfur-carrier protein] <=> Molybdopterin + 2 Sulfur-carrier protein (R09395, EC 2.8.1.12). Catalysed by molybdopterin synthase catalytic subunit: LJ00_28185.
4. Molybdopterin => Adenylated molybdopterin. Reaction R09726. No gene is listed for this step.
5. Adenylated molybdopterin => Molybdoenzyme molybdenum cofactor. Adenylated molybdopterin + Molybdate <=> Molybdoenzyme molybdenum cofactor + AMP + H2O (R09735, EC 2.10.1.1). Catalysed by molybdopterin molybdotransferase: LJ00_04285, LJ00_27035.

## Further reactions
- GTP => 2,5-Diamino-6-(5-phospho-D-ribosylamino)pyrimidin-4(3H)-one. GTP + 4 H2O <=> Formate + 2,5-Diamino-6-(5-phospho-D-ribosylamino)pyrimidin-4(3H)-one + 2 Orthophosphate (R00425, EC 3.5.4.25). Catalysed by 3,4-dihydroxy 2-butanone 4-phosphate synthase / GTP cyclohydrolase II: LJ00_15285.
- 7,8-Dihydroneopterin => 7,8-Dihydroxanthopterin. 7,8-Dihydroneopterin + Oxygen <=> 7,8-Dihydroxanthopterin + Formate + Glycolaldehyde (R11037, EC 1.13.11.81). Catalysed by 7,8-dihydroneopterin aldolase/epimerase/oxygenase: LJ00_30175.
- 7,8-Dihydroneopterin <=> 7,8-Dihydromonapterin (R11073, EC 5.1.99.8). Catalysed by 7,8-dihydroneopterin aldolase/epimerase/oxygenase: LJ00_30175.
- 4-(beta-D-Ribofuranosyl)aniline 5'-phosphate + 6-Hydroxymethyl-7,8-dihydropterin diphosphate => N-[(7,8-Dihydropterin-6-yl)methyl]-4-(beta-D-ribofuranosyl)aniline 5'-phosphate. 6-Hydroxymethyl-7,8-dihydropterin diphosphate + 4-(beta-D-Ribofuranosyl)aniline 5'-phosphate <=> N-[(7,8-Dihydropterin-6-yl)methyl]-4-(beta-D-ribofuranosyl)aniline 5'-phosphate + Diphosphate (R10339, EC 2.5.1.105). Catalysed by 7,8-dihydropterin-6-yl-methyl-4-(beta-D-ribofuranosyl)aminobenzene 5'-phosphate synthase: LJ00_20090.
- Dihydrofolate <=> Folate. Dihydrofolate + NAD+ <=> Folate + NADH + H+ (R02235, EC 1.5.1.3). Catalysed by dihydrofolate reductase: LJ00_13295.
- Folate => Tetrahydrofolate. Tetrahydrofolate + 2 NAD+ <=> Folate + 2 NADH + 2 H+ (R00937, EC 1.5.1.3). Catalysed by dihydrofolate reductase: LJ00_13295.
- Tetrahydrofolate <=> THF-L-glutamate. ATP + Tetrahydrofolate + L-Glutamate <=> ADP + Orthophosphate + THF-L-glutamate (R00942, EC 6.3.2.17). Catalysed by dihydrofolate synthase / folylpolyglutamate synthase: LJ00_22895.
- Folate => Tetrahydrofolate. Tetrahydrofolate + 2 NADP+ <=> Folate + 2 NADPH + 2 H+ (R00940, EC 1.5.1.3). Catalysed by dihydrofolate reductase: LJ00_13295.
- Dihydrofolate <=> Folate. Dihydrofolate + NADP+ <=> Folate + NADPH + H+ (R02236, EC 1.5.1.3). Catalysed by dihydrofolate reductase: LJ00_13295.
- 4a-Hydroxytetrahydrobiopterin => Dihydrobiopterin. 4a-Hydroxytetrahydrobiopterin <=> Dihydrobiopterin + H2O (R04734, EC 4.2.1.96). Catalysed by 4a-hydroxytetrahydrobiopterin dehydratase: LJ00_13040, LJ00_25470.
- 7,8-Dihydrobiopterin => Tetrahydrobiopterin. Tetrahydrobiopterin + NADP+ <=> 7,8-Dihydrobiopterin + NADPH + H+ (R11765, EC 1.5.1.3). Catalysed by dihydrofolate reductase: LJ00_13295.
- Molybdoenzyme molybdenum cofactor => Guanylyl molybdenum cofactor. Molybdoenzyme molybdenum cofactor + GTP <=> Guanylyl molybdenum cofactor + Diphosphate (R11581, EC 2.7.7.77). Catalysed by molybdenum cofactor guanylyltransferase: LJ00_22970.
- Chorismate => 4-Amino-4-deoxychorismate. Chorismate + L-Glutamine <=> 4-Amino-4-deoxychorismate + L-Glutamate (R01716, EC 2.6.1.85). Catalysed by para-aminobenzoate synthetase component II: LJ00_00140; para-aminobenzoate synthetase component I: LJ00_26910.
- 4-Amino-4-deoxychorismate => 4-Aminobenzoate. 4-Amino-4-deoxychorismate <=> 4-Aminobenzoate + Pyruvate (R05553, EC 4.1.3.38). Catalysed by 4-amino-4-deoxychorismate lyase: LJ00_28655.
- THF-polyglutamate <=> THF-polyglutamate. ATP + THF-polyglutamate(n) + L-Glutamate <=> ADP + Orthophosphate + THF-polyglutamate(n+1) (R04241, EC 6.3.2.17). Catalysed by dihydrofolate synthase / folylpolyglutamate synthase: LJ00_22895.

## Modules complete in this genome
- Tetrahydrofolate biosynthesis, GTP => THF (M00126)
